Pathway: Ribosome - Lupinus angustifolius (narrow-leaved blue lupine)
KEGG pathway lang03010
Organism: Lupinus angustifolius (narrow-leaved blue lupine) (Eukaryotes > Plants > Eudicots > Pea family)
Derived from the reference map by orthology, which does not show that the pathway is active here.
Class: Genetic Information Processing > Translation

## Genes
* 109346739: uncharacterized LOC109346739 [K02945]
* 109325266: 30S ribosomal protein S1-like [K02945]
* 109362860: 30S ribosomal protein S1, chloroplastic-like [K02945]
* 109333570: 30S ribosomal protein S1, chloroplastic-like [K02945]
* 109345536: 30S ribosomal protein S1, chloroplastic-like [K02945]
* 109360737: uncharacterized LOC109360737 [K02945]
* 109331205: ribosomal protein S4, mitochondrial [K02986]
* 109331714: 30S ribosomal protein S5, chloroplastic-like [K02988]
* 109338537: 30S ribosomal protein S5, chloroplastic-like [K02988]
* 109325721: probable 37S ribosomal protein S5, mitochondrial [K02988]
* 109331852: 30S ribosomal protein S6 alpha, chloroplastic-like [K02990]
* 109352055: uncharacterized LOC109352055 [K02990]
* 109357739: 30S ribosomal protein S6 alpha, chloroplastic-like [K02990]
* 109347659: 30S ribosomal protein S9, chloroplastic-like [K02996]
* 109325852: 37S ribosomal protein S9, mitochondrial-like [K02996]
* 109338053: 30S ribosomal protein S9, chloroplastic [K02996]
* 109355551: 28S ribosomal protein S9, mitochondrial-like [K02996]
* 109348605: 30S ribosomal protein S10, chloroplastic [K02946]
* 109352068: probable ribosomal protein S11, mitochondrial [K02948]
* 109342278: 30S ribosomal protein S12-like [K02950]
* 109328057: 30S ribosomal protein S13, chloroplastic-like [K02952]
* 109341270: small ribosomal subunit protein S13, mitochondrial-like [K02952]
* 109341569: ribosomal protein S14, mitochondrial [K02954]
* 109362923: 30S ribosomal protein S16-1, chloroplastic-like [K02959]
* 109328746: 30S ribosomal protein S16-2, chloroplastic/mitochondrial [K02959]
* 109335911: 30S ribosomal protein S17-like [K02961]
* 109342865: 30S ribosomal protein S17, chloroplastic [K02961]
* 109359197: ribosomal protein S19, mitochondrial-like [K02965]
* 109351925: 30S ribosomal protein S20, chloroplastic-like [K02968]
* 109362515: 30S ribosomal protein S20, chloroplastic-like [K02968]
* 109355099: 30S ribosomal protein S20, chloroplastic-like [K02968]
* 109325823: uncharacterized LOC109325823 [K02970]
* 109353433: uncharacterized LOC109353433 [K02970]
* 109331681: 40S ribosomal protein S2-4-like [K02981]
* 109349731: 40S ribosomal protein S2-4-like [K02981]
* 109333327: 40S ribosomal protein S2-4-like [K02981]
* 109347653: 40S ribosomal protein S3-3-like [K02985]
* 109356272: 40S ribosomal protein S3-3 [K02985]
* 109328624: 40S ribosomal protein S3-3-like [K02985]
* 109340473: 40S ribosomal protein S3-3-like [K02985]
* 109326763: 40S ribosomal protein S3-3-like [K02985]
* 109331791: 40S ribosomal protein S3a-like [K02984]
* 109348546: 40S ribosomal protein S3a-like [K02984]
* 109333029: 40S ribosomal protein S3a [K02984]
* 109363069: 40S ribosomal protein S4-1 [K02987]
* 109357118: 40S ribosomal protein S4-1-like [K02987]
* 109360573: 40S ribosomal protein S4-1-like [K02987]
* 109340515: 40S ribosomal protein S4-1-like [K02987]
* 109345172: 40S ribosomal protein S5-like [K02989]
* 109341110: 40S ribosomal protein S5-like [K02989]
* 109341112: 40S ribosomal protein S5 [K02989]
* 109330200: 40S ribosomal protein S5-like [K02989]
* 109338538: 40S ribosomal protein S6-1-like [K02991]
* 109349361: 40S ribosomal protein S6-1-like [K02991]
* 109334680: 40S ribosomal protein S6-1 [K02991]
* 109330213: 40S ribosomal protein S6-2 [K02991]
* 109343029: 40S ribosomal protein S7 [K02993]
* 109343030: 40S ribosomal protein S7 [K02993]
* 109347728: 40S ribosomal protein S7 [K02993]
* 109358866: 40S ribosomal protein S7-like [K02993]
* 109349761: 40S ribosomal protein S7-like [K02993]
* 109340429: 40S ribosomal protein S8-like [K02995]
* 109325875: 40S ribosomal protein S8-like [K02995]
* 109356276: 40S ribosomal protein S8-like [K02995]
* 109361114: 40S ribosomal protein S8-like [K02995]
* 109351932: 40S ribosomal protein S8 [K02995]
* 109361197: 40S ribosomal protein S8-like [K02995]
* 109350325: 40S ribosomal protein S8-like [K02995]
* 109350363: 40S ribosomal protein S9-2 [K02997]
* 109353456: 40S ribosomal protein S9-2-like [K02997]
* 109340418: 40S ribosomal protein S9-2-like [K02997]
* 109362937: 40S ribosomal protein S9-2-like [K02997]
* 109344050: 40S ribosomal protein S9-2-like [K02997]
* 109337381: 40S ribosomal protein S10-1-like [K02947]
* 109354105: 40S ribosomal protein S10-1-like [K02947]
* 109331546: 40S ribosomal protein S10-1-like [K02947]
* 109348606: 40S ribosomal protein S10-1-like [K02947]
* 109333402: 40S ribosomal protein S10-1-like [K02947]
* 109363083: 40S ribosomal protein S11 [K02949]
* 109346151: 40S ribosomal protein S11 [K02949]
* 109326175: 40S ribosomal protein S11-like [K02949]
* 109326192: 40S ribosomal protein S11-like [K02949]
* 109327636: 40S ribosomal protein S11-like [K02949]
* 109354823: 40S ribosomal protein S11 [K02949]
* 109327428: 40S ribosomal protein S11-like [K02949]
* 109356528: 40S ribosomal protein S12-like [K02951]
* 109340432: 40S ribosomal protein S12-like [K02951]
* 109353925: 40S ribosomal protein S12-like [K02951]
* 109347746: 40S ribosomal protein S12-like [K02951]
* 109331939: 40S ribosomal protein S13-like [K02953]
* 109349115: 40S ribosomal protein S13-like [K02953]
* 109340512: 40S ribosomal protein S13-like [K02953]
* 109331318: 40S ribosomal protein S13-like [K02953]
* 109350021: 40S ribosomal protein S13 [K02953]
* 109329734: 40S ribosomal protein S14 [K02955]
* 109340517: 40S ribosomal protein S14 [K02955]
* 109361439: 40S ribosomal protein S14 [K02955]
* 109338878: 40S ribosomal protein S14 [K02955]
* 109338929: 40S ribosomal protein S14-like [K02955]
* 109345272: 40S ribosomal protein S14 [K02955]
* 109341500: 40S ribosomal protein S15-1 [K02958]
* 109331899: 40S ribosomal protein S15-1-like [K02958]
* 109333413: 40S ribosomal protein S15-4-like [K02958]
* 109333686: 40S ribosomal protein S15a-5-like [K02957]
* 109333595: 40S ribosomal protein S15a-1-like [K02957]
* 109330393: 40S ribosomal protein S15a-1 [K02957]
* 109356405: 40S ribosomal protein S15a-5-like [K02957]
* 109343419: 40S ribosomal protein S15a-1-like [K02957]
* 109345307: 40S ribosomal protein S15a-1-like [K02957]
* 109331949: 40S ribosomal protein S16-like [K02960]
* 109350443: 40S ribosomal protein S16-like [K02960]
* 109340405: 40S ribosomal protein S16 [K02960]
* 109349453: 40S ribosomal protein S16-like [K02960]
* 109333331: 40S ribosomal protein S16-like [K02960]
* 109332521: 40S ribosomal protein S16-like [K02960]
* 109332024: 40S ribosomal protein S17-4-like [K02962]
* 109341396: 40S ribosomal protein S17-like [K02962]
* 109347224: 40S ribosomal protein S17-2-like [K02962]
* 109349486: 40S ribosomal protein S17-like [K02962]
* 109331646: 40S ribosomal protein S17-4-like [K02962]
* 109335584: 40S ribosomal protein S18 [K02964]
* 109346748: 40S ribosomal protein S18-like [K02964]
* 109335963: 40S ribosomal protein S18-like [K02964]
* 109346758: 40S ribosomal protein S18-like [K02964]
* 109363189: 40S ribosomal protein S18-like [K02964]
* 109341549: 40S ribosomal protein S18-like [K02964]
* 109347376: 40S ribosomal protein S19-1-like [K02966]
* 109353451: 40S ribosomal protein S19-1-like [K02966]
* 109325308: 40S ribosomal protein S19-1 [K02966]
* 109336147: 40S ribosomal protein S19-1-like [K02966]
* 109345055: 40S ribosomal protein S20-2-like [K02969]
* 109355619: 40S ribosomal protein S20-2 [K02969]
* 109355620: 40S ribosomal protein S20-2 [K02969]
* 109338689: 40S ribosomal protein S20-2-like [K02969]
* 109340351: 40S ribosomal protein S20-2-like [K02969]
* 109346426: 40S ribosomal protein S21-2 [K02971]
* 109328988: 40S ribosomal protein S21-like [K02971]
* 109340268: 40S ribosomal protein S21 [K02971]
* 109345006: 40S ribosomal protein S21 [K02971]
* 109340148: 40S ribosomal protein S23 [K02973]
* 109334636: 40S ribosomal protein S23 [K02973]
* 109334968: 40S ribosomal protein S23 [K02973]
* 109348396: 40S ribosomal protein S23 [K02973]
* 109348397: 40S ribosomal protein S23-2-like [K02973]
* 109347581: 40S ribosomal protein S23 [K02973]
* 109333941: 40S ribosomal protein S23-2-like [K02973]
* 109357656: 40S ribosomal protein S24-1-like [K02974]
* 109345424: 40S ribosomal protein S24-1 [K02974]
* 109342872: 40S ribosomal protein S24-1-like [K02974]
* 109353471: 40S ribosomal protein S24-1-like [K02974]
* 109334973: 40S ribosomal protein S24-1-like [K02974]
* 109363195: 40S ribosomal protein S25-like [K02975]
* 109344036: 40S ribosomal protein S25 [K02975]
* 109351494: 40S ribosomal protein S25-4-like [K02975]
* 109355472: 40S ribosomal protein S25-like [K02975]
* 109328527: 40S ribosomal protein S26-3-like [K02976]
* 109326144: 40S ribosomal protein S26-1-like [K02976]
* 109343655: 40S ribosomal protein S26-3-like [K02976]
* 109337682: 40S ribosomal protein S26-3-like [K02976]
* 109326827: 40S ribosomal protein S26-3-like [K02976]
* 109326828: 40S ribosomal protein S26-3-like [K02976]
* 109326829: 40S ribosomal protein S26-3 [K02976]
* 109338866: 40S ribosomal protein S27-2-like [K02978]
* 109359172: 40S ribosomal protein S27-2-like [K02978]
* 109347485: 40S ribosomal protein S27-2 [K02978]
* 109335723: 40S ribosomal protein S27-2-like [K02978]
* 109356678: 40S ribosomal protein S27-2-like [K02978]
* 109353534: 40S ribosomal protein S27-2-like [K02978]
* 109336696: ubiquitin-40S ribosomal protein S27a-like [K02977]
* 109346260: ubiquitin-40S ribosomal protein S27a-like [K02977]
* 109332995: ubiquitin-40S ribosomal protein S27a [K02977]
* 109349185: ubiquitin-40S ribosomal protein S27a [K02977]
* 109342367: ubiquitin-like [K02977]
* 109331140: ubiquitin-40S ribosomal protein S27a [K02977]
* 109338834: 40S ribosomal protein SA [K02998]
* 109330094: 40S ribosomal protein SA-like [K02998]
* 109360884: 40S ribosomal protein SA-like [K02998]
* 109357180: 40S ribosomal protein SA-like [K02998]
* 109332866: 40S ribosomal protein SA-like [K02998]
* 109355596: 50S ribosomal protein L1, chloroplastic [K02863]
* 109342159: 50S ribosomal protein L3-2, chloroplastic [K02906]
* 109344088: 50S ribosomal protein L3, chloroplastic [K02906]
* 109334745: 50S ribosomal protein L4 [K02926]
* 109352472: 50S ribosomal protein L4, chloroplastic [K02926]
* 109360463: 50S ribosomal protein L5, chloroplastic [K02931]
* 109325789: 50S ribosomal protein L6, chloroplastic-like [K02933]
* 109352220: 50S ribosomal protein L6, chloroplastic-like [K02933]
* 109359320: 60S ribosomal protein L6, mitochondrial-like [K02933]
* 109335094: 60S ribosomal protein L6, mitochondrial-like [K02933]
* 109329469: 50S ribosomal protein L7/L12 [K02935]
* 109331766: 50S ribosomal protein L7/L12-like [K02935]
* 109347984: 50S ribosomal protein L7/L12-like [K02935]
* 109356578: 50S ribosomal protein L7/L12-like [K02935]
* 109332169: 50S ribosomal protein L7/L12 [K02935]
* 109357423: 50S ribosomal protein L12, chloroplastic-like [K02935]
* 109347279: 50S ribosomal protein L12, chloroplastic-like [K02935]
* 109328819: 50S ribosomal protein L7/L12-like [K02935]
* 109359267: 50S ribosomal protein L12, chloroplastic-like [K02935]
* 109355300: 50S ribosomal protein L9, chloroplastic-like [K02939]
* 109352309: 50S ribosomal protein L9, chloroplastic-like [K02939]
* 109358883: 50S ribosomal protein L9-like [K02939]
* 109344371: 50S ribosomal protein L9-like [K02939]
* 109362423: 50S ribosomal protein L10, chloroplastic-like [K02864]
* 109346312: 50S ribosomal protein L10, chloroplastic-like [K02864]
* 109356017: 54S ribosomal protein L19, mitochondrial-like [K02867]
* 109334394: 54S ribosomal protein L19, mitochondrial-like [K02867]
* 109358902: 50S ribosomal protein L11, chloroplastic [K02867]
* 109325718: 50S ribosomal protein L13 [K02871]
* 109350061: 50S ribosomal protein L13-like [K02871]
* 109335929: 50S ribosomal protein HLP, mitochondrial-like [K02874]
* 109355759: 50S ribosomal protein HLP, mitochondrial-like [K02874]
* 109336252: 50S ribosomal protein L15, chloroplastic-like [K02876]
* 109347974: 50S ribosomal protein L15-like [K02876]
* 109334401: 50S ribosomal protein L15-like [K02876]
* 109354449: 50S ribosomal protein L15, chloroplastic-like [K02876]
* 109341864: 60S ribosomal protein L16, mitochondrial-like [K02878]
* 109341136: 50S ribosomal protein L17-like [K02879]
* 109345184: 50S ribosomal protein L17, chloroplastic-like [K02879]
* 109328181: 50S ribosomal protein L17 [K02879]
* 109330980: uncharacterized LOC109330980 [K02881]
* 109326940: 50S ribosomal protein L18, chloroplastic-like [K02881]
* 109363670: 50S ribosomal protein L18 [K02881]
* 109327359: 50S ribosomal protein L18, chloroplastic-like [K02881]
* 109348180: 50S ribosomal protein L19-1, chloroplastic-like [K02884]
* 109357037: 50S ribosomal protein L19-1, chloroplastic-like [K02884]
* 109348882: 50S ribosomal protein L19-1, chloroplastic-like [K02884]
* 109331639: 50S ribosomal protein L19-1, chloroplastic-like [K02884]
* 109359147: 50S ribosomal protein L20-like [K02887]
* 109340920: 50S ribosomal protein L20-like [K02887]
* 109346719: 50S ribosomal protein L21, chloroplastic-like [K02888]
* 109349359: 50S ribosomal protein L21, mitochondrial [K02888]
* 109332125: 50S ribosomal protein L21, mitochondrial-like [K02888]
* 109353306: 50S ribosomal protein L21, chloroplastic-like [K02888]
* 109357687: uncharacterized LOC109357687 [K02890]
* 109339645: 50S ribosomal protein L22, chloroplastic-like [K02890]
* 109337011: 50S ribosomal protein L22, chloroplastic-like [K02890]
* 109326045: uncharacterized LOC109326045 [K02892]
* 109358834: 50S ribosomal protein L24, chloroplastic [K02895]
* 109346649: 50S ribosomal protein L24 [K02895]
* 109340144: 50S ribosomal protein L25 [K02897]
* 109332017: 50S ribosomal protein L25-like [K02897]
* 109357754: 50S ribosomal protein L25-like [K02897]
* 109331760: 50S ribosomal protein L27, chloroplastic-like [K02899]
* 109338010: 50S ribosomal protein L27, chloroplastic-like [K02899]
* 109328782: 50S ribosomal protein L27-like [K02899]
* 109363618: 50S ribosomal protein L28, chloroplastic-like [K02902]
* 109330076: 54S ribosomal protein L24, mitochondrial [K02902]
* 109352384: 50S ribosomal protein L28, chloroplastic-like [K02902]
* 109363030: 50S ribosomal protein L29, chloroplastic [K02904]
* 109359526: 50S ribosomal protein L29, chloroplastic-like [K02904]
* 109360499: 50S ribosomal protein L30-like [K02907]
* 109360500: 50S ribosomal protein L30-like [K02907]
* 109340842: 50S ribosomal protein L30-like [K02907]
* 109357847: 50S ribosomal protein L31, chloroplastic-like [K02909]
* 109343175: 50S ribosomal protein L31, chloroplastic-like [K02909]
* 109360766: uncharacterized LOC109360766 [K02911]
* 109334757: 50S ribosomal protein L34, chloroplastic [K02914]
* 109347867: uncharacterized LOC109347867 [K02914]
* 109346616: 50S ribosomal protein L35, chloroplastic [K02916]
* 109362460: uncharacterized LOC109362460 [K02919]
* 109354395: uncharacterized LOC109354395 [K02919]
* 109340736: 60S ribosomal protein L3 [K02925]
* 109335960: 60S ribosomal protein L3-1-like [K02925]
* 109346754: 60S ribosomal protein L3-1-like [K02925]
* 109354597: 60S ribosomal protein L3-1 [K02925]
* 109334247: 60S ribosomal protein L4-like [K02930]
* 109360779: 60S ribosomal protein L4-like [K02930]
* 109336306: 60S ribosomal protein L4 [K02930]
* 109348401: 60S ribosomal protein L4-like [K02930]
* 109357006: 60S ribosomal protein L4-like [K02930]
* 109344112: 60S ribosomal protein L5 [K02932]
* 109359973: 60S ribosomal protein L5-like [K02932]
* 109336908: 60S ribosomal protein L5-like [K02932]
* 109356981: 60S ribosomal protein L5-like [K02932]
* 109334803: 60S ribosomal protein L6-like [K02934]
* 109337667: 60S ribosomal protein L6-like [K02934]
* 109341643: 60S ribosomal protein L6-like [K02934]
* 109341975: 60S ribosomal protein L6-like [K02934]
* 109343431: 60S ribosomal protein L6-like [K02934]
* 109343433: 60S ribosomal protein L6-like [K02934]
* 109361300: 60S ribosomal protein L7-1 [K02937]
* 109335242: 60S ribosomal protein L7-2 [K02937]
* 109351390: 60S ribosomal protein L7-2-like [K02937]
* 109338374: 60S ribosomal protein L7-4-like [K02937]
* 109328472: 60S ribosomal protein L7-4-like [K02937]
* 109357618: 60S ribosomal protein L7a-1-like [K02936]
* 109325559: 60S ribosomal protein L7a-2 [K02936]
* 109353195: 60S ribosomal protein L7a-1 [K02936]
* 109343533: 60S ribosomal protein L7a-1-like [K02936]
* 109355515: 60S ribosomal protein L7a-2-like [K02936]
* 109333119: 60S ribosomal protein L8-3 [K02938]
* 109348757: 60S ribosomal protein L8-3 [K02938]
* 109331478: 60S ribosomal protein L8-3-like [K02938]
* 109331269: 60S ribosomal protein L8-3 [K02938]
* 109338711: 60S ribosomal protein L9-like [K02940]
* 109338236: 60S ribosomal protein L9-like [K02940]
* 109328667: 60S ribosomal protein L9-like [K02940]
* 109343463: 60S ribosomal protein L9-like [K02940]
* 109355819: 60S ribosomal protein L9 [K02940]
* 109328544: 60S ribosomal protein L10 [K02866]
* 109343455: 60S ribosomal protein L10-like [K02866]
* 109338213: 60S ribosomal protein L10-like [K02866]
* 109335129: 60S ribosomal protein L10a-like [K02865]
* 109350800: 60S ribosomal protein L10a-like [K02865]
* 109350811: 60S ribosomal protein L10a-like [K02865]
* 109338673: 60S ribosomal protein L10a-like [K02865]
* 109347535: 60S ribosomal protein L10a [K02865]
* 109358382: 60S ribosomal protein L10a-like [K02865]
* 109355032: 60S ribosomal protein L11-like [K02868]
* 109337912: 60S ribosomal protein L11-like [K02868]
* 109337914: 60S ribosomal protein L11-like [K02868]
* 109333426: 60S ribosomal protein L11 [K02868]
* 109352042: 60S ribosomal protein L11 [K02868]
* 109330156: 60S ribosomal protein L11-like [K02868]
* 109345225: 60S ribosomal protein L11 [K02868]
* 109355456: 60S ribosomal protein L11-like [K02868]
* 109325997: 60S ribosomal protein L11 [K02868]
* 109342747: 60S ribosomal protein L12 [K02870]
* 109355324: 60S ribosomal protein L12-like [K02870]
* 109325862: 60S ribosomal protein L12-like [K02870]
* 109351654: 60S ribosomal protein L12-like [K02870]
* 109358557: 60S ribosomal protein L12-like [K02870]
* 109349034: 60S ribosomal protein L13-1-like [K02873]
* 109337457: 60S ribosomal protein L13-1-like [K02873]
* 109361209: 60S ribosomal protein L13-1-like [K02873]
* 109331191: 60S ribosomal protein L13-1 [K02873]
* 109333383: 60S ribosomal protein L13-1-like [K02873]
* 109326096: 60S ribosomal protein L13a-like [K02872]
* 109363057: 60S ribosomal protein L13a-like [K02872]
* 109351762: 60S ribosomal protein L13a [K02872]
* 109363428: 60S ribosomal protein L13a-like [K02872]
* 109363320: probable 60S ribosomal protein L14 [K02875]
* 109353448: probable 60S ribosomal protein L14 [K02875]
* 109339509: probable 60S ribosomal protein L14 [K02875]
* 109359777: probable 60S ribosomal protein L14 [K02875]
* 109325998: probable 60S ribosomal protein L14 [K02875]
* 109339706: probable 60S ribosomal protein L14 [K02875]
* 109331452: 60S ribosomal protein L15-1 [K02877]
* 109331996: 60S ribosomal protein L15-1-like [K02877]
* 109333138: 60S ribosomal protein L15-1-like [K02877]
* 109348892: 60S ribosomal protein L15-1-like [K02877]
* 109344131: 60S ribosomal protein L17-2 [K02880]
* 109327265: 60S ribosomal protein L17-2 [K02880]
* 109361446: 60S ribosomal protein L17-2-like [K02880]
* 109326466: 60S ribosomal protein L17-2-like [K02880]
* 109338935: 60S ribosomal protein L17-2-like [K02880]
* 109360014: 60S ribosomal protein L17-2-like [K02880]
* 109349603: 60S ribosomal protein L17-2-like [K02880]
* 109346197: 60S ribosomal protein L18-like [K02883]
* 109355108: 60S ribosomal protein L18-like [K02883]
* 109332406: 60S ribosomal protein L18-like [K02883]
* 109336294: 60S ribosomal protein L18 [K02883]
* 109345820: 60S ribosomal protein L18-like [K02883]
* 109329733: 60S ribosomal protein L18a [K02882]
* 109329213: 60S ribosomal protein L18a-2-like [K02882]
* 109338882: 60S ribosomal protein L18a [K02882]
* 109345273: 60S ribosomal protein L18a [K02882]
* 109345884: 60S ribosomal protein L19-3-like [K02885]
* 109331620: 60S ribosomal protein L19-3-like [K02885]
* 109340808: 60S ribosomal protein L19-3-like [K02885]
* 109346296: 60S ribosomal protein L19-1 [K02885]
* 109354369: 60S ribosomal protein L19-3 [K02885]
* 109348254: 60S ribosomal protein L21-1 [K02889]
* 109334788: 60S ribosomal protein L21-2-like [K02889]
* 109356170: 60S ribosomal protein L21-2-like [K02889]
* 109335942: 60S ribosomal protein L22-3-like [K02891]
* 109332445: 60S ribosomal protein L22-3-like [K02891]
* 109346302: 60S ribosomal protein L22-3 [K02891]
* 109354377: 60S ribosomal protein L22-3-like [K02891]
* 109336724: 60S ribosomal protein L23 [K02894]
* 109361105: 60S ribosomal protein L23 [K02894]
* 109357164: 60S ribosomal protein L23 [K02894]
* 109337455: 60S ribosomal protein L23 [K02894]
* 109346064: 60S ribosomal protein L23 [K02894]
* 109337095: 60S ribosomal protein L23 [K02894]
* 109351611: 60S ribosomal protein L23a-1 [K02893]
* 109325544: 60S ribosomal protein L23a-1 [K02893]
* 109355364: 60S ribosomal protein L23a-1-like [K02893]
* 109358253: 60S ribosomal protein L23a-like [K02893]
* 109363335: probable ribosome biogenesis protein RLP24 [K02896]
* 109339811: 60S ribosomal protein L24-like [K02896]
* 109351707: probable ribosome biogenesis protein RLP24 [K02896]
* 109353415: probable ribosome biogenesis protein RLP24 [K02896]
* 109355724: 60S ribosomal protein L24-like [K02896]
* 109329845: 60S ribosomal protein L24 [K02896]
* 109345733: 60S ribosomal protein L24-like [K02896]
* 109348348: 60S ribosomal protein L24-like [K02896]
* 109337572: 60S ribosomal protein L24-like [K02896]
* 109334858: 60S ribosomal protein L26-1-like [K02898]
* 109345631: 60S ribosomal protein L26-2 [K02898]
* 109348813: 60S ribosomal protein L26-1-like [K02898]
* 109333501: 60S ribosomal protein L26-1-like [K02898]
* 109331165: 60S ribosomal protein L26-1-like [K02898]
* 109345038: 60S ribosomal protein L27-like [K02901]
* 109340118: 60S ribosomal protein L27-like [K02901]
* 109334895: 60S ribosomal protein L27 [K02901]
* 109334901: 60S ribosomal protein L27-like [K02901]
* 109361480: 60S ribosomal protein L27-like [K02901]
* 109332030: 60S ribosomal protein L27a-3 [K02900]
* 109332098: 60S ribosomal protein L27a-3-like [K02900]
* 109362876: 60S ribosomal protein L27a-3-like [K02900]
* 109362506: 60S ribosomal protein L27a-3-like [K02900]
* 109349169: 60S ribosomal protein L27a-3-like [K02900]
* 109339309: 60S ribosomal protein L27a-3-like [K02900]
* 109357675: 60S ribosomal protein L27a-3-like [K02900]
* 109342891: 60S ribosomal protein L28-2-like [K02903]
* 109347842: 60S ribosomal protein L28-2-like [K02903]
* 109333643: 60S ribosomal protein L28-2-like [K02903]
* 109354754: 60S ribosomal protein L30 [K02908]
* 109347412: 60S ribosomal protein L30-like [K02908]
* 109335161: 60S ribosomal protein L30-like [K02908]
* 109355799: 60S ribosomal protein L30 [K02908]
* 109330170: 60S ribosomal protein L30 [K02908]
* 109349853: 60S ribosomal protein L31-like [K02910]
* 109351092: 60S ribosomal protein L31-like [K02910]
* 109331302: 60S ribosomal protein L31 [K02910]
* 109358373: 60S ribosomal protein L31-like [K02910]
* 109342709: 60S ribosomal protein L31-like [K02910]
* 109362471: 60S ribosomal protein L32-1-like [K02912]
* 109343603: 60S ribosomal protein L32-1-like [K02912]
* 109348431: 60S ribosomal protein L32-1-like [K02912]
* 109360451: 60S ribosomal protein L32-1-like [K02912]
* 109362402: 60S ribosomal protein L32-1-like [K02912]
* 109327086: 60S ribosomal protein L32-1 [K02912]
* 109361291: 60S ribosomal protein L34-like [K02915]
* 109361292: 60S ribosomal protein L34-like [K02915]
* 109349558: 60S ribosomal protein L34-like [K02915]
* 109336156: 60S ribosomal protein L34-like [K02915]
* 109356667: 60S ribosomal protein L34 [K02915]
* 109332207: 60S ribosomal protein L34-like [K02915]
* 109331910: 60S ribosomal protein L34-like [K02915]
* 109335078: 60S ribosomal protein L35-like [K02918]
* 109346510: 60S ribosomal protein L35 [K02918]
* 109354606: 60S ribosomal protein L35-like [K02918]
* 109342661: 60S ribosomal protein L35-like [K02918]
* 109335023: 60S ribosomal protein L35-like [K02918]
* 109356775: 60S ribosomal protein L35a-1-like [K02917]
* 109341076: 60S ribosomal protein L35a-1 [K02917]
* 109351070: 60S ribosomal protein L35a-1-like [K02917]
* 109340175: 60S ribosomal protein L35a-1-like [K02917]
* 109340197: 60S ribosomal protein L35a-1-like [K02917]
* 109360434: 60S ribosomal protein L35a-1-like [K02917]
* 109361566: 60S ribosomal protein L35a-1-like [K02917]
* 109352233: 60S ribosomal protein L36-3-like [K02920]
* 109353388: 60S ribosomal protein L36-3-like [K02920]
* 109337972: 60S ribosomal protein L36-3-like [K02920]
* 109335935: 60S ribosomal protein L36-3-like [K02920]
* 109346793: 60S ribosomal protein L36-3-like [K02920]
* 109354632: 60S ribosomal protein L36-3-like [K02920]
* 109342857: 60S ribosomal protein L37-3-like [K02922]
* 109347821: 60S ribosomal protein L37-3-like [K02922]
* 109351218: 60S ribosomal protein L37-3 [K02922]
* 109358432: 60S ribosomal protein L37-3-like [K02922]
* 109333924: 60S ribosomal protein L37-3-like [K02922]
* 109349611: 60S ribosomal protein L37a [K02921]
* 109331227: 60S ribosomal protein L37a [K02921]
* 109330671: 60S ribosomal protein L37a [K02921]
* 109362011: 60S ribosomal protein L37a [K02921]
* 109332978: 60S ribosomal protein L37a [K02921]
* 109348877: 60S ribosomal protein L37a [K02921]
* 109352339: 60S ribosomal protein L37a [K02921]
* 109325733: 60S ribosomal protein L38-like [K02923]
* 109329060: 60S ribosomal protein L38-like [K02923]
* 109339661: 60S ribosomal protein L38 [K02923]
* 109329115: ubiquitin-60S ribosomal protein L40-like [K02927]
* 109340390: ubiquitin-60S ribosomal protein L40 [K02927]
* 109339838: ubiquitin-60S ribosomal protein L40 [K02927]
* 109333810: ubiquitin-60S ribosomal protein L40-like [K02927]
* 109327355: ubiquitin-60S ribosomal protein L40 [K02927]
* 109340667: ubiquitin-60S ribosomal protein L40 [K02927]
* 109350621: 60S ribosomal protein L44 [K02929]
* 109345685: 60S ribosomal protein L44 [K02929]
* 109336902: 60S ribosomal protein L44 [K02929]
* 109357701: 60S ribosomal protein L44 [K02929]
* 109334200: 60S ribosomal protein L44 [K02929]
* 109355189: 60S acidic ribosomal protein P0-like [K02941]
* 109341777: 60S acidic ribosomal protein P0-like [K02941]
* 109329070: 60S acidic ribosomal protein P0-like [K02941]
* 109336635: 60S acidic ribosomal protein P0-like [K02941]
* 109357253: 60S acidic ribosomal protein P0-like [K02941]
* 109360445: 60S acidic ribosomal protein P0 [K02941]
* 109328981: 60S acidic ribosomal protein P1-like [K02942]
* 109362327: 60S acidic ribosomal protein P3-1-like [K02942]
* 109327326: 60S acidic ribosomal protein P1 [K02942]
* 109343470: 60S acidic ribosomal protein P1-like [K02942]
* 109345741: 60S acidic ribosomal protein P1-like [K02942]
* 109340298: 60S acidic ribosomal protein P1-like [K02942]
* 109355845: 60S acidic ribosomal protein P1-like [K02942]
* 109361103: 60S acidic ribosomal protein P3-2-like [K02942]
* 109341559: 60S acidic ribosomal protein P3-2-like [K02942]
* 109336208: 60S acidic ribosomal protein P2-like [K02943]
* 109342789: 60S acidic ribosomal protein P2B-like [K02943]
* 109353430: 60S acidic ribosomal protein P2B-like [K02943]
* 109347529: 60S acidic ribosomal protein P2-like [K02943]
* 109352072: 60S acidic ribosomal protein P2B-like [K02943]
* 109351145: 60S acidic ribosomal protein P2-2-like [K02943]
* 109341786: 60S acidic ribosomal protein P2A-like [K02943]
* 109357794: 60S acidic ribosomal protein P2A-like [K02943]
* 109353300: 60S acidic ribosomal protein P2A-like [K02943]
